Receptor: GPR135
Organism: Sus scrofa

Ligands in cell-cell communication lists:
RLN3 (Relaxin-3): listed by ConnectomeDB2025; inferred from the human pair; PMID 14522968